L-kynurenine degradation in Ophiostoma piceae UAMH 11346

Class: Amino-acid degradation. Proteins placed by automatic annotation (unreviewed entries).

Sub-pathway: L-alanine and anthranilate from L-kynurenine
Step 1 of 1: kynureninase (EC 3.7.1.3). Genes: BNA5 (F503_02630, S3C182), BNA5 (F503_01282, S3CDB6)
  L-kynurenine + H2O = anthranilate + L-alanine + H(+) [RHEA:16813]
  3-hydroxy-L-kynurenine + H2O = 3-hydroxyanthranilate + L-alanine + H(+) [RHEA:25143]
